Pathway: Pentose and glucuronate interconversions - Lactiplantibacillus plantarum JDM1
KEGG pathway lpj00040
Organism: Lactiplantibacillus plantarum JDM1 (Prokaryotes > Bacteria > Bacilli > Lactiplantibacillus)
Genes are placed on KEGG's reference pathway by orthology. The organism may not use every step.
Class: Metabolism > Carbohydrate metabolism

Reactions:
- Xylitol <=> D-Xylulose. Xylitol + NAD+ <=> D-Xylulose + NADH + H+ (R01896, EC 1.1.1.14). Catalysed by L-iditol 2-dehydrogenase: gutB (JDM1_2831).
- D-Glucose 1-phosphate => UDP-glucose. UTP + D-Glucose 1-phosphate <=> Diphosphate + UDP-glucose (R00289, EC 2.7.7.9). Catalysed by UTP--glucose-1-phosphate uridylyltransferase: galU (JDM1_0626).
- L-Xylulose <=> L-Xylulose 1-phosphate. ATP + L-Xylulose <=> ADP + L-Xylulose 1-phosphate (R01902, EC 2.7.1.5). Catalysed by rhamnulokinase: rhaB (JDM1_2876).
- L-Xylulose 1-phosphate <=> Glycerone phosphate + Glycolaldehyde (R01785, EC 4.1.2.19). Catalysed by rhamnulose-1-phosphate aldolase: rhaD (JDM1_2873).
- D-Ribitol 5-phosphate <=> D-Ribulose 5-phosphate. D-Ribitol 5-phosphate + NAD+ <=> D-Ribulose 5-phosphate + NADH + H+ (R01524, EC 1.1.1.137). Catalysed by ribulose-5-phosphate 2-dehydrogenase: JDM1_1530.
- D-Ribulose 5-phosphate <=> D-Xylulose 5-phosphate (R01529, EC 5.1.3.1). Catalysed by ribulose-phosphate 3-epimerase: rpe (JDM1_1362).
- D-Ribitol 5-phosphate <=> D-Ribulose 5-phosphate. D-Ribitol 5-phosphate + NADP+ <=> D-Ribulose 5-phosphate + NADPH + H+ (R01525, EC 1.1.1.137). Catalysed by ribulose-5-phosphate 2-dehydrogenase: JDM1_1530.
- D-Ribulose 1-phosphate <=> Glycerone phosphate + Glycolaldehyde (R12696, EC 4.1.2.17). Catalysed by L-fuculose-phosphate aldolase: JDM1_2884.
- L-Arabinose <=> L-Ribulose (R01761, EC 5.3.1.4). Catalysed by L-arabinose isomerase: araA (JDM1_2839).
- L-Ribulose 5-phosphate <=> D-Xylulose 5-phosphate (R05850, EC 5.1.3.4). Catalysed by L-ribulose-5-phosphate 4-epimerase: araD (JDM1_2840).
- D-Ribitol 5-phosphate <=> CDP-ribitol. CTP + D-Ribitol 5-phosphate <=> Diphosphate + CDP-ribitol (R02921, EC 2.7.7.40). Catalysed by D-ribitol-5-phosphate cytidylyltransferase: ispD (JDM1_1529).
